L-arginine biosynthesis in Candida albicans WO-1

Class: Amino-acid biosynthesis. Proteins placed by automatic annotation (unreviewed entries).

Sub-pathway: L-arginine from L-ornithine and carbamoyl phosphate
Step 3 of 3: argininosuccinate lyase (EC 4.3.2.1). Genes: CAWG_05688 (C4YSZ1)
  2-(N(omega)-L-arginino)succinate = fumarate + L-arginine [RHEA:24020]

Sub-pathway: N(2)-acetyl-L-ornithine from L-glutamate
Step 1 of 4: amino-acid N-acetyltransferase (EC 2.3.1.1). Genes: CAWG_00895 (C4YED8)
  L-glutamate + acetyl-CoA = N-acetyl-L-glutamate + CoA + H(+) [RHEA:24292]

Not placed at a step:
Other members. Genes: CAWG_00500 (C4YDB0), CAWG_03308 (C4YGX0), CAWG_01421 (C4YNG1)
